# Coenzyme metabolism > tetrapyrrol biosynthesis > protoporphyrin IX formation > protoporphyrinogen IX oxidase

Organism: Vaccinium macrocarpon
Source: MapMan bin assignment (PLAZA 5.0)

Genes assigned to this bin (1):
- vmacro02355

Identifier: 7.12.4.3
Parent bin: Coenzyme metabolism > tetrapyrrol biosynthesis > protoporphyrin IX formation
